A KEGG organism pathway
Organism: Theropithecus gelada (gelada) (Eukaryotes > Animals > Mammals > Primates)
The steps and any description are KEGG's general ones. This genome's genes are matched to them by orthology.

[Interactions and regulation (reference wiring, genes placed by orthology)]
* Key: -> activation, -| inhibition, => induced expression, =| repressed expression, --- binding, -+- dissociation, ..> indirect effect, -/- lost interaction, ... state change.
* HHEX ..> PDX1
* PDX1 => NR5A2
* MNX1 ..> PDX1
* ONECUT1 => PDX1
* ONECUT1 => HNF1B; NEUROG3
* NEUROG3 => NKX2-2; PAX6; PAX4; NEUROD1
* NKX2-2 ..> NKX6-1
* HES1 -| NEUROG3
* FOXA2 => PDX1
* PDX1 => NKX6-1; HNF4A
* HNF4A => PKLR; SLC2A2
* MAFA => PDX1
* PAX6 => PDX1; IAPP; GCK
* HNF1A => HNF4A; HNF4G; FOXA3
* NKX2-2 => GCK; IAPP
* NEUROD1 => GCK; IAPP

[Genes]
* HES1 (112619267): transcription factor HES-1 [K06054]
* HNF4A (112632966): hepatocyte nuclear factor 4-alpha isoform X1 [K07292]
* SLC2A2 (112618751): solute carrier family 2, facilitated glucose transporter member 2 isoform X1 [K07593]
* PDX1 (112610850): pancreas/duodenum homeobox protein 1 [K07594]
* MAFA (112630451): transcription factor MafA [K07595]
* HHEX (112631611): hematopoietically-expressed homeobox protein HHEX [K08024]
* MNX1 (112621066): motor neuron and pancreas homeobox protein 1 [K08025]
* ONECUT1 (112627851): hepatocyte nuclear factor 6 [K08026]
* NR5A2 (112629855): nuclear receptor subfamily 5 group A member 2 isoform X1 [K08027]
* NEUROG3 (112631983): neurogenin-3 [K08028]
* NKX2-2 (112633318): homeobox protein Nkx-2.2 [K08029]
* NKX6-1 (112624963): homeobox protein Nkx-6.1 [K08030]
* PAX6 (112605671): paired box protein Pax-6 isoform X1 [K08031]
* PAX4 (112621345): paired box protein Pax-4 [K08032]
* NEUROD1 (112636661): neurogenic differentiation factor 1 [K08033]
* HNF1B (112609483): hepatocyte nuclear factor 1-beta isoform X1 [K08034]
* FOXA2 (112633241): hepatocyte nuclear factor 3-beta isoform X1 [K08035]
* HNF1A (112635199): hepatocyte nuclear factor 1-alpha isoform X1 [K08036]
* HNF4G (112630119): hepatocyte nuclear factor 4-gamma isoform X1 [K08037]
* FOXA3 (112612372): hepatocyte nuclear factor 3-gamma isoform X1 [K08038]
* IAPP (112634358): islet amyloid polypeptide [K08039]
* BHLHA15 (112621546): class A basic helix-loop-helix protein 15 [K08040]
* PKLR (112622336): pyruvate kinase PKLR isoform X1 [K12406; EC 2.7.1.40]
* GCK (112620869): glucokinase isoform X1 [K12407; EC 2.7.1.2]
* RFX6 (112623325): DNA-binding protein RFX6 [K19521]

The pathway described above: Maturity onset diabetes of the young - Theropithecus gelada (gelada)
KEGG pathway tge04950
Class: Human Diseases > Endocrine and metabolic disease
